Menaquinone biosynthesis in Candidatus Pantoea deserta

Class: Quinol/quinone metabolism. Proteins placed by automatic annotation (unreviewed entries).

Sub-pathway: menaquinol from 1,4-dihydroxy-2-naphthoate
Step 2 of 2: demethylmenaquinone methyltransferase (EC 2.1.1.163); 2-methoxy-6-polyprenyl-1,4-benzoquinol methylase (EC 2.1.1.201). Genes: ubiE (BBB56_11765, A0A3N4P415)
  a 2-demethylmenaquinol + S-adenosyl-L-methionine = a menaquinol + S-adenosyl-L-homocysteine + H(+) [RHEA:42640]
  a 2-methoxy-6-(all-trans-polyprenyl)benzene-1,4-diol + S-adenosyl-L-methionine = a 5-methoxy-2-methyl-3-(all-trans-polyprenyl)benzene-1,4-diol + S-adenosyl-L-homocysteine + H(+) [RHEA:28286]
